Organism: Medicago truncatula
Source: MapMan bin assignment (PLAZA 5.0)

Genes assigned to this bin (3):
- Medtr4g107620
- Medtr2g072520
- Medtr5g026510

MapMan bin: Protein modification > phosphorylation > TKL protein kinase superfamily > LRR-XIII protein kinase families > protein kinase (LRR-XIIIa)
Identifier: 18.4.1.13.1
Parent bin: Protein modification > phosphorylation > TKL protein kinase superfamily > LRR-XIII protein kinase families
